Solute transport > carrier-mediated transport > CDF superfamily > CDF family > manganese cation transporter (Mn-CDF)
Zea mays, MapMan bin assignment (MapMan store resource 537)

Identifier: 24.2.9.2.2
Parent bin: Solute transport > carrier-mediated transport > CDF superfamily > CDF family

Genes assigned to this bin (4):
LOC100273180, LOC100284569, LOC100381541, LOC103651034
